A KEGG organism pathway
Organism: Thermodesulfovibrio yellowstonii (Prokaryotes > Bacteria > Nitrospirota > Thermodesulfovibrio)
The steps and any description are KEGG's general ones. This genome's genes are matched to them by orthology.

## Reactions
  Dhurrin => (S)-4-Hydroxymandelonitrile. Dhurrin + H2O <=> (S)-4-Hydroxymandelonitrile + beta-D-Glucose (R10035, EC 3.2.1.21). Catalysed by beta-glucosidase: THEYE_A1789.
  Glycine <=> L-Serine. 5,10-Methylenetetrahydrofolate + Glycine + H2O <=> Tetrahydrofolate + L-Serine (R00945, EC 2.1.2.1). Catalysed by glycine hydroxymethyltransferase: glyA2 (THEYE_A1387).
  Prunasin => Mandelonitrile. Prunasin + H2O <=> Mandelonitrile + D-Glucose (R02558, EC 3.2.1.21). Catalysed by beta-glucosidase: THEYE_A1789.
  Amygdalin => Prunasin. Prunasin + D-Glucose <=> Amygdalin + H2O (R02985, EC 3.2.1.21). Catalysed by beta-glucosidase: THEYE_A1789.
  Lotaustralin => (2R)-2-Hydroxy-2-methylbutanenitrile. Lotaustralin + H2O <=> (2R)-2-Hydroxy-2-methylbutanenitrile + beta-D-Glucose (R10039, EC 3.2.1.21). Catalysed by beta-glucosidase: THEYE_A1789.
  Linamarin => Acetone cyanohydrin. Linamarin + H2O <=> Acetone cyanohydrin + beta-D-Glucose (R10040, EC 3.2.1.21). Catalysed by beta-glucosidase: THEYE_A1789.

The pathway described above: Cyanoamino acid metabolism - Thermodesulfovibrio yellowstonii
KEGG pathway tye00460
Class: Metabolism > Metabolism of other amino acids
